# Protein modification > lipidation > glycophosphatidylinositol (GPI) anchor addition > GPI pre-assembly > mannosyltransferase-I complex

Organism: Zea mays
Source: MapMan bin assignment (MapMan store resource 537)

Protein modification > lipidation > glycophosphatidylinositol (GPI) anchor addition > GPI pre-assembly > mannosyltransferase-I complex > alpha-1,4-mannosyltransferase component PIG-M (1):
LOC100193858

Protein modification > lipidation > glycophosphatidylinositol (GPI) anchor addition > GPI pre-assembly > mannosyltransferase-I complex > stabilizing component PIG-X (1):
- LOC100275459 (uncharacterized LOC100275459)

Identifier: 18.3.4.1.3
Parent bin: Protein modification > lipidation > glycophosphatidylinositol (GPI) anchor addition > GPI pre-assembly
Child terms with annotated genes: Protein modification > lipidation > glycophosphatidylinositol (GPI) anchor addition > GPI pre-assembly > mannosyltransferase-I complex > alpha-1,4-mannosyltransferase component PIG-M (1); Protein modification > lipidation > glycophosphatidylinositol (GPI) anchor addition > GPI pre-assembly > mannosyltransferase-I complex > stabilizing component PIG-X (1)
